Organism: Calotropis gigantea
Source: CgiganteaCyc enzyme list, placed on PMN pathways by enzyme name (computationally predicted pathway/genome database)

Steps:
1. ethanol + NAD+ <=> acetaldehyde + NADH + H+ (EC 1.1.1.1)
   enzyme: alcohol dehydrogenase, encoded by CAL_G009406, CAL_G005649, CAL_G018976, CAL_G013276, CAL_G013277, CAL_G018703, CAL_G013445, CAL_G007549, CAL_G018702
2. acetaldehyde + H2O + NAD+ => acetate + NADH + 2 H+ (EC 1.2.1.3)
   no enzyme is linked to this step in the database
3. coenzyme A + acetate + ATP <=> acetyl-CoA + diphosphate + AMP (EC 6.2.1.1)
   enzyme: acetyl-CoA synthetase (AMP-forming), encoded by CAL_G005206, CAL_G010363, CAL_G004407, CAL_G008816

Genes (13): CAL_G009406, CAL_G005649, CAL_G018976, CAL_G013276, CAL_G013277, CAL_G018703, CAL_G013445, CAL_G007549, CAL_G018702, CAL_G005206, CAL_G010363, CAL_G004407, CAL_G008816

This is the pathway ethanol degradation II

Identifier: PWY66-21
Pathway class: Ethanol Degradation
Evidence in the reference record: computational

Summary (from the reference record of this pathway):
Trees, unlike herbaceous and lower plants, seem to have constitutively high levels of alcohol dehydrogenase activity in their leaves. Ethanol, the substrate for this enzyme, has been detected in the xylem sap of poplar [PMID 16666209], and ethanol levels in the transpiration stream may rise after fermentation occurs in flooded roots. Trees may use alcohol dehydrogenase-dependent oxidative ethanol degradation to recover the carbon and energy that are invested in ethanol production [PMID 12231807]. There is good evidence for the existence of this pathway in poplar. First of all, when radiolabeled ethanol is applied to exised leaves, labeled acetate is produced [PMID 12231807]. This could be achieved using alcohol dehydrogenase (depicted in this pathway) or catalase as shown in ethanol degradation IV. Alcohol dehydrogenase activity can be detected in poplar leaves, stems, and roots [PMID 16665586, 16666209], indicating that this version of the pathway is likely to exist. In humans, this ethanol degradation pathway begins with conversion of ethanol to acetaldehyde by cytosolic alcohol dehydrogenase. The resulting acetaldehyde passes into the mitochondrial compartment where it is converted to acetate (by mitochondrial aldehyde dehydrogenase).. Plants have both cytosolic and mitochondrial aldehyde dehydrogenases [PMID 16656475] and it is not clear what subcellular movements of intermediate compounds occur in poplar. Experimental support for the last step in this pathway has also been obtained. Labeled TCA cycle intermediates can be identified during ethanol feeding experiments, which is consistent with the labeled acetate being converted to acetyl-CoA and then fed into primary metabolism [PMID 12231807]. Four distinct human ethanol degradation pathways have been described - three oxidative pathways and one nonoxidative pathway (see MetaCyc). The exact set of ethanol degradation mechanisms present in poplar trees have not yet been determined.
